Isoleucine, leucine, valine biosynthesis in Rhodophyticola CCM32

Genome GCF_004751985.1 (Alphaproteobacteria); 11 of 11 orthologous groups present.

- IlvA, Threonine deaminase (COG1171; EC 4.3.1.19): E2K80_RS01125 (WP_135371967.1, 323 aa), E2K80_RS03195 (WP_135372711.1, 326 aa), E2K80_RS09530 (WP_135374801.1, 310 aa), E2K80_RS10420 (WP_135374955.1, 328 aa), E2K80_RS16295 (WP_135375955.1, 415 aa)
- IlvB, Acetolactate synthase large subunit (COG0028; EC 2.2.1.6): E2K80_RS02805 (WP_135372561.1, 204 aa), E2K80_RS03485 (WP_135372819.1, 592 aa), E2K80_RS05295 (WP_135373440.1, 556 aa), E2K80_RS06895 (WP_135373987.1, 576 aa), E2K80_RS07060 (WP_135374046.1, 584 aa), E2K80_RS08195 (WP_135374412.1, 584 aa), E2K80_RS09980 (WP_135374876.1, 540 aa), E2K80_RS10770 (WP_135375008.1, 660 aa), E2K80_RS17980 (WP_135376250.1, 514 aa)
- IlvH, Acetolactate synthase small subunit (COG0440; EC 2.2.1.6): E2K80_RS08205 (WP_135374416.1, 186 aa)
- IlvC, Ketol-acid reductoisomerase (COG0059; EC 1.1.1.86): E2K80_RS13485 (WP_274379270.1, 352 aa)
- IlvD, Dihydroxyacid dehydratase (COG0129; EC 4.2.1.9): E2K80_RS03395 (WP_135372785.1, 580 aa), E2K80_RS03815 (WP_135372934.1, 589 aa), E2K80_RS07700 (WP_135374268.1, 601 aa), E2K80_RS16255 (WP_135375948.1, 577 aa)
- LeuA, Isopropylmalate synthase (COG0119; EC 2.3.3.13): E2K80_RS01190 (WP_135376429.1, 289 aa), E2K80_RS07665 (WP_135374257.1, 540 aa), E2K80_RS18520 (WP_135376331.1, 522 aa)
- LeuC, 3-isopropylmalate dehydratase large subunit (COG0065; EC 4.2.1.33): E2K80_RS13950 (WP_135375551.1, 468 aa)
- LeuD, 3-isopropylmalate dehydratase small subunit (COG0066; EC 4.2.1.33): E2K80_RS13930 (WP_135375547.1, 201 aa)
- IlvE, Branched-chain amino acid aminotransferase (COG0115; EC 2.6.1.42): E2K80_RS01820 (WP_135372204.1, 288 aa), E2K80_RS14405 (WP_210405394.1, 286 aa), E2K80_RS15780 (WP_135375862.1, 289 aa), E2K80_RS16420 (WP_135375978.1, 303 aa)
- AspB, Alanine aminotransferase (COG0436; EC 2.6.1.2): E2K80_RS03685 (WP_135372889.1, 395 aa), E2K80_RS03720 (WP_135372901.1, 400 aa), E2K80_RS05310 (WP_135373444.1, 404 aa), E2K80_RS07675 (WP_135374260.1, 395 aa), E2K80_RS08250 (WP_238475714.1, 379 aa), E2K80_RS09865 (WP_135374860.1, 386 aa), E2K80_RS14870 (WP_135376645.1, 393 aa), E2K80_RS17220 (WP_210405404.1, 381 aa), E2K80_RS19435 (WP_135373071.1, 400 aa)
- TyrB, Aromatic amino acid transferase (COG1448; EC 2.6.1.57): E2K80_RS15160 (WP_135375753.1, 394 aa)
